Organism: Candidatus Reidiella endopervernicosa, genome GCF_013343005.1 (Gammaproteobacteria); 10 of 11 orthologous groups of one pathway present.

- MurA, UDP-N-acetylglucosamine enolpyruvyl transferase (COG0766; EC 2.5.1.7): HUE57_RS07625 (WP_078483160.1, 419 aa)
- MurB, UDP-N-acetylmuramate dehydrogenase (COG0812; 1.3.1.98): HUE57_RS07815 (WP_078482470.1, 304 aa)
- MurC, UDP-N-acetylmuramate-alanine ligase (COG0773; EC 6.3.2.8): HUE57_RS06795 (WP_078484861.1, 457 aa), HUE57_RS07805 (WP_172840075.1, 486 aa)
- MurD, UDP-N-acetylmuramoylalanine-D-glutamate ligase (COG0771; EC 6.3.2.9): HUE57_RS07790 (WP_236725612.1, 456 aa)
- MurE, UDP-N-acetylmuramyl tripeptide synthase (COG0769; EC 6.3.2.13): HUE57_RS07775 (WP_078482474.1, 503 aa)
- MurF, UDP-N-acetylmuramyl pentapeptide synthase (COG0770; EC 6.3.2.10): HUE57_RS07780 (WP_078482501.1, 455 aa)
- Rfe, UDP-N-acetylmuramyl pentapeptide phosphotransferase/UDP-N-acetylglucosamine-1-phosphate transferase (COG0472; EC 2.7.8.13): HUE57_RS04200 (WP_078484380.1, 350 aa), HUE57_RS07785 (WP_078482473.1, 359 aa)
- MurG, UDP-N-acetylglucosamine:LPS N-acetylglucosamine transferase (COG0707; EC 2.4.1.227): HUE57_RS07800 (WP_078482471.1, 365 aa)
- DdlA, D-alanine-D-alanine ligase (COG1181; EC 6.3.2.4): HUE57_RS07820 (WP_078482469.1, 314 aa)
- Alr, Alanine racemase (COG0787; EC 5.1.1.1): HUE57_RS08205 (WP_078483001.1, 362 aa)
Not found in this genome: MurI (COG0796)

Pathway or system: Mureine biosynthesis.
